A KEGG organism pathway
Organism: Aminipila butyrica (Prokaryotes > Bacteria > Clostridia > Aminipila)
The steps and any description are KEGG's general ones. This genome's genes are matched to them by orthology.

[Reactions]
  L-Glutamate <=> Ammonia + 2-Oxoglutarate. L-Glutamate + NADP+ + H2O <=> 2-Oxoglutarate + Ammonia + NADPH + H+ (R00248, EC 1.4.1.13, 1.4.1.4). Catalysed by glutamate dehydrogenase (NADP+): gdhA (Ami103574_07265); glutamate synthase (NADPH) large chain: gltB (Ami103574_11410); glutamate synthase (NADPH) small chain: gltA (Ami103574_03665), Ami103574_11405.
  L-Glutamine + 2-Oxoglutarate => L-Glutamate. 2 L-Glutamate + NADP+ <=> L-Glutamine + 2-Oxoglutarate + NADPH + H+ (R00114, EC 1.4.1.13). Catalysed by glutamate synthase (NADPH) large chain: gltB; glutamate synthase (NADPH) small chain: gltA, Ami103574_11405.
  L-Glutamate => L-Glutamine. ATP + L-Glutamate + Ammonia <=> ADP + Orthophosphate + L-Glutamine (R00253, EC 6.3.1.2). Catalysed by glutamine synthetase: Ami103574_00350, Ami103574_11415.
  L-Glutamine => Ammonia + L-Glutamate. L-Glutamine + H2O <=> L-Glutamate + Ammonia (R00256, EC 6.3.5.5). Catalysed by carbamoyl-phosphate synthase large subunit: carB (Ami103574_12900); carbamoyl-phosphate synthase small subunit: carA (Ami103574_12905).
  L-Glutamine => Carbamoyl phosphate. 2 ATP + L-Glutamine + HCO3- + H2O <=> 2 ADP + Orthophosphate + L-Glutamate + Carbamoyl phosphate (R00575, EC 6.3.5.5). Catalysed by carbamoyl-phosphate synthase large subunit: carB; carbamoyl-phosphate synthase small subunit: carA.
  L-Glutamine => D-Glucosamine 6-phosphate. L-Glutamine + D-Fructose 6-phosphate <=> L-Glutamate + D-Glucosamine 6-phosphate (R00768, EC 2.6.1.16). Catalysed by glutamine---fructose-6-phosphate transaminase (isomerizing): glmS (Ami103574_02275).
  L-Glutamine => 5-Phosphoribosylamine. 5-Phosphoribosylamine + Diphosphate + L-Glutamate <=> L-Glutamine + 5-Phospho-alpha-D-ribose 1-diphosphate + H2O (R01072, EC 2.4.2.14). Catalysed by amidophosphoribosyltransferase: Ami103574_15270.
  L-Aspartate <=> Oxaloacetate. L-Aspartate + 2-Oxoglutarate <=> Oxaloacetate + L-Glutamate (R00355, EC 2.6.1.1). Catalysed by aspartate aminotransferase: Ami103574_08760; aspartate aminotransferase: Ami103574_06230.
  L-Aspartate => L-Alanine. L-Aspartate <=> L-Alanine + CO2 (R00397, EC 4.1.1.12). Catalysed by aspartate 4-decarboxylase: aspD (Ami103574_04740).
  L-Aspartate => L-Asparagine. ATP + L-Aspartate + Ammonia <=> AMP + Diphosphate + L-Asparagine (R00483, EC 6.3.1.1). Catalysed by aspartate--ammonia ligase: Ami103574_06555.
  L-Asparagine => L-Aspartate. L-Asparagine + H2O <=> L-Aspartate + Ammonia (R00485, EC 3.5.1.1). Catalysed by L-asparaginase: ansA (Ami103574_13640).
  L-Aspartate => Fumarate. L-Aspartate <=> Fumarate + Ammonia (R00490, EC 4.3.1.1). Catalysed by aspartate ammonia-lyase: Ami103574_11020.
  L-Aspartate <=> D-Aspartate (R00491, EC 5.1.1.13). Catalysed by aspartate racemase: Ami103574_04735, Ami103574_06860, Ami103574_10640.
  L-Aspartate => N6-(1,2-Dicarboxyethyl)-AMP. GTP + IMP + L-Aspartate <=> GDP + Orthophosphate + N6-(1,2-Dicarboxyethyl)-AMP (R01135, EC 6.3.4.4). Catalysed by adenylosuccinate synthase: Ami103574_01670.
  N6-(1,2-Dicarboxyethyl)-AMP => Fumarate. N6-(1,2-Dicarboxyethyl)-AMP <=> Fumarate + AMP (R01083, EC 4.3.2.2). Catalysed by adenylosuccinate lyase: Ami103574_01665.
  L-Aspartate => N-Carbamoyl-L-aspartate. Carbamoyl phosphate + L-Aspartate <=> Orthophosphate + N-Carbamoyl-L-aspartate (R01397, EC 2.1.3.2). Catalysed by aspartate carbamoyltransferase catalytic subunit: pyrB (Ami103574_10070); aspartate carbamoyltransferase regulatory subunit: Ami103574_10065.
  L-Aspartate => N-(L-Arginino)succinate. ATP + L-Citrulline + L-Aspartate <=> AMP + Diphosphate + N-(L-Arginino)succinate (R01954, EC 6.3.4.5). Catalysed by argininosuccinate synthase: Ami103574_07035.
  N-(L-Arginino)succinate => Fumarate. N-(L-Arginino)succinate <=> Fumarate + L-Arginine (R01086, EC 4.3.2.1). Catalysed by argininosuccinate lyase: argH (Ami103574_15030).

[Compounds on the reference map, across all species]
Ammonia; Pyruvate; L-Glutamate; 2-Oxoglutarate; Oxaloacetate; L-Alanine; Succinate; L-Aspartate; L-Glutamine; Fumarate; L-Asparagine; Citrate; Carbamoyl phosphate; Succinate semialdehyde; 4-Aminobutanoate; D-Glucosamine 6-phosphate; D-Aspartate; N-Carbamoyl-L-aspartate; 2-Oxoglutaramate; N-Acetyl-L-aspartate; 2-Oxosuccinamate; 5-Phosphoribosylamine; N-(L-Arginino)succinate; N6-(1,2-Dicarboxyethyl)-AMP; (S)-1-Pyrroline-5-carboxylate; N-Acetylaspartylglutamate; beta-Citryl-L-glutamate; N-Acetylaspartylglutamylglutamate

The pathway described above: Alanine, aspartate and glutamate metabolism - Aminipila butyrica
KEGG pathway abut00250
Class: Metabolism > Amino acid metabolism

[Related pathways]
  Glycolysis / Gluconeogenesis; Citrate cycle (TCA cycle); Arginine biosynthesis; Purine metabolism; Pyrimidine metabolism; Glycine, serine and threonine metabolism; Monobactam biosynthesis; Lysine biosynthesis; Arginine and proline metabolism; Histidine metabolism; beta-Alanine metabolism; Cyanoamino acid metabolism; D-Amino acid metabolism; Glutathione metabolism; Amino sugar and nucleotide sugar metabolism; Pyruvate metabolism; Glyoxylate and dicarboxylate metabolism; Butanoate metabolism; C5-Branched dibasic acid metabolism; Nicotinate and nicotinamide metabolism; Pantothenate and CoA biosynthesis; Porphyrin metabolism; Nitrogen metabolism
